(R)-mevalonate biosynthesis in Sorghum bicolor

Class: Metabolic intermediate biosynthesis. Proteins placed by automatic annotation (unreviewed entries).

Sub-pathway: (R)-mevalonate from acetyl-CoA
Step 2 of 3: hydroxymethylglutaryl-CoA synthase (EC 2.3.3.10). Genes: SORBI_3007G182000 (C5YH72), SORBI_3002G268700 (A0A1B6QDN8), SORBI_3001G530100 (A0A1Z5SBR4)
  acetoacetyl-CoA + acetyl-CoA + H2O = (3S)-3-hydroxy-3-methylglutaryl-CoA + CoA + H(+) [RHEA:10188]
Step 3 of 3: hydroxymethylglutaryl-CoA reductase (NADPH) (EC 1.1.1.34). Genes: SORBI_3002G250400 (C5X4H9), SORBI_3004G262100 (C5XZX3), SORBI_3007G207600 (C5YIP3)
  (R)-mevalonate + 2 NADP(+) + CoA = (3S)-3-hydroxy-3-methylglutaryl-CoA + 2 NADPH + 2 H(+) [RHEA:15989]
